A KEGG organism pathway
Organism: Staphylococcus saprophyticus (Prokaryotes > Bacteria > Bacilli > Staphylococcus)
The steps and any description are KEGG's general ones. This genome's genes are matched to them by orthology.

Reaction sequence 1 (genes listed for only part of it)
(1) 5-Phospho-alpha-D-ribose 1-diphosphate <=> 1-(5-Phospho-D-ribosyl)-ATP. 1-(5-Phospho-D-ribosyl)-ATP + Diphosphate <=> ATP + 5-Phospho-alpha-D-ribose 1-diphosphate (R01071, EC 2.4.2.17). Catalysed by ATP phosphoribosyltransferase: SSP0430.
(2) 1-(5-Phospho-D-ribosyl)-ATP => Phosphoribosyl-AMP. 1-(5-Phospho-D-ribosyl)-ATP + H2O <=> Phosphoribosyl-AMP + Diphosphate (R04035, EC 3.6.1.31). Catalysed by phosphoribosyl-AMP cyclohydrolase / phosphoribosyl-ATP pyrophosphohydrolase: SSP0423.
(3) Phosphoribosyl-AMP => 5-(5-Phospho-D-ribosylaminoformimino)-1-(5-phosphoribosyl)-imidazole-4-carboxamide. Phosphoribosyl-AMP + H2O <=> 5-(5-Phospho-D-ribosylaminoformimino)-1-(5-phosphoribosyl)-imidazole-4-carboxamide (R04037, EC 3.5.4.19). Catalysed by phosphoribosyl-AMP cyclohydrolase / phosphoribosyl-ATP pyrophosphohydrolase: SSP0423.
(4) 5-(5-Phospho-D-ribosylaminoformimino)-1-(5-phosphoribosyl)-imidazole-4-carboxamide <=> N-(5'-Phospho-D-1'-ribulosylformimino)-5-amino-1-(5''-phospho-D-ribosyl)-4-imidazolecarboxamide (R04640, EC 5.3.1.16). Catalysed by phosphoribosylformimino-5-aminoimidazole carboxamide ribotide isomerase: SSP0425.
(5) N-(5'-Phospho-D-1'-ribulosylformimino)-5-amino-1-(5''-phospho-D-ribosyl)-4-imidazolecarboxamide => D-erythro-1-(Imidazol-4-yl)glycerol 3-phosphate. N-(5'-Phospho-D-1'-ribulosylformimino)-5-amino-1-(5''-phospho-D-ribosyl)-4-imidazolecarboxamide + L-Glutamine <=> D-erythro-1-(Imidazol-4-yl)glycerol 3-phosphate + 1-(5'-Phosphoribosyl)-5-amino-4-imidazolecarboxamide + L-Glutamate (R04558, EC 4.3.2.10). Catalysed by imidazole glycerol-phosphate synthase subunit HisF: SSP0424; imidazole glycerol-phosphate synthase subunit HisH: SSP0426.
(6) D-erythro-1-(Imidazol-4-yl)glycerol 3-phosphate => 3-(Imidazol-4-yl)-2-oxopropyl phosphate. D-erythro-1-(Imidazol-4-yl)glycerol 3-phosphate <=> 3-(Imidazol-4-yl)-2-oxopropyl phosphate + H2O (R03457, EC 4.2.1.19). Catalysed by imidazoleglycerol-phosphate dehydratase: SSP0427.
(7) 3-(Imidazol-4-yl)-2-oxopropyl phosphate <=> L-Histidinol phosphate. L-Histidinol phosphate + 2-Oxoglutarate <=> 3-(Imidazol-4-yl)-2-oxopropyl phosphate + L-Glutamate (R03243, EC 2.6.1.9). Catalysed by histidinol-phosphate aminotransferase: SSP0428, SSP1995.
(8) L-Histidinol phosphate => L-Histidinol. Reaction R03013. No gene is listed for this step.
(9) L-Histidinol => L-Histidinal. L-Histidinol + NAD+ <=> L-Histidinal + NADH + H+ (R03012, EC 1.1.1.23). Catalysed by histidinol dehydrogenase: SSP0429.
(10) L-Histidinal => L-Histidine. L-Histidinal + H2O + NAD+ <=> L-Histidine + NADH + H+ (R01163, EC 1.1.1.23). Catalysed by histidinol dehydrogenase: SSP0429.

Reaction sequence 2 (genes listed for only part of it)
(1) L-Histidine => Urocanate. L-Histidine <=> Urocanate + Ammonia (R01168, EC 4.3.1.3). Catalysed by histidine ammonia-lyase: SSP0008.
(2) Urocanate => 4-Imidazolone-5-propanoate. 4-Imidazolone-5-propanoate <=> Urocanate + H2O (R02914, EC 4.2.1.49). Catalysed by urocanate hydratase: SSP0572.
(3) 4-Imidazolone-5-propanoate => N-Formimino-L-glutamate. 4-Imidazolone-5-propanoate + H2O <=> N-Formimino-L-glutamate (R02288, EC 3.5.2.7). Catalysed by imidazolonepropionase: SSP0573.
(4) N-Formimino-L-glutamate => N-Formyl-L-glutamate. Reaction R02286. No gene is listed for this step.
(5) N-Formyl-L-glutamate => L-Glutamate. Reaction R00525. No gene is listed for this step.

Further reactions
Imidazole-4-acetaldehyde => Imidazole-4-acetate. Imidazole-4-acetaldehyde + NAD+ + H2O <=> Imidazole-4-acetate + NADH + H+ (R04065, EC 1.2.1.3). Catalysed by aldehyde dehydrogenase (NAD+): SSP0762.

Name of this pathway: Histidine metabolism - Staphylococcus saprophyticus
KEGG pathway ssp00340
Class: Metabolism > Amino acid metabolism
